MapMan bin: RNA biosynthesis > RNA polymerase II-dependent transcription > RNA polymerase-II phosphorylation/dephosphorylation > CTDK-I protein kinase complex > T-class cyclin regulatory component
Species: Glycine max
Database: MapMan bin assignment (PLAZA 5.0)
Identifier: 15.3.2.1.2
Parent bin: RNA biosynthesis > RNA polymerase II-dependent transcription > RNA polymerase-II phosphorylation/dephosphorylation > CTDK-I protein kinase complex

Genes assigned to this bin (5):
- LOC100808446 (cyclin-T1-5)
- LOC100791516 (cyclin-T1-3)
- LOC100780279 (cyclin-T1-3)
- LOC100802312 (cyclin-T1-3)
- LOC100803349 (cyclin-T1-3)
